MGMT
Organism: Homo sapiens
Evidence: text mining, prediction, high-throughput screens or automatic expansion of pathway diagrams; not curated as such by hand
Identifier: P16455
Protein name: Methylated-DNA--protein-cysteine methyltransferase

Text-mined or predicted regulation:
CDK2 (Cyclin-dependent kinase 2) acts on MGMT [NetworKIN; PMID 17570479]
MAPK14 (Mitogen-activated protein kinase 14) acts on MGMT [NetworKIN; PMID 17570479]
APEX1 (DNA repair nuclease/redox regulator APEX1) induces transcription of MGMT [ExTRI; PMID 8968045]
DNMT3A (DNA (cytosine-5)-methyltransferase 3A) induces transcription of MGMT [ExTRI; PMID 23715499]
FOS (Protein c-Fos) induces transcription of MGMT [ExTRI; PMID 9731508]
GATA3 (Trans-acting T-cell-specific transcription factor GATA-3) induces transcription of MGMT [ExTRI, PAZAR, DoRothEA confidence D; PMID 20053773]
GATA4 (Transcription factor GATA-4) induces transcription of MGMT [ExTRI; PMID 17167178]
GATA5 (Transcription factor GATA-5) induces transcription of MGMT [ExTRI; PMID 17167178]
GLI1 (Transcription activator GLI1) induces transcription of MGMT [TFactS, DoRothEA confidence D; PMID 18924150]
TFCP2 (Alpha-globin transcription factor CP2) induces transcription of MGMT [ExTRI; PMID 18492797]
TP63 (Tumor protein 63) induces transcription of MGMT [ExTRI; PMID 16247226]
TP73 (Tumor protein p73) induces transcription of MGMT [ExTRI; PMID 11309270]
ZNF699 (Zinc finger protein 699) induces transcription of MGMT [ExTRI; PMID 22246327]
Transcription factors without a cited paper, each regulates transcription of MGMT: CEBPA, CTCF, E2F1, E2F4, EGR1, ETS1, FOXA1, GATA2, HNF4A, RUNX1, SPI1, STAT1, TAL1, TFAP2C [PAZAR, DoRothEA confidence D]
Phosphorylation at Ser201 by CDK2 [KEA; PMID 17570479]; MAPK14 [KEA; PMID 17570479]